MapMan bin: Nucleotide metabolism > purines > catabolism > allantoate amidohydrolase (AAH)
Species: Durio zibethinus
Database: MapMan bin assignment (PLAZA 5.0)
Identifier: 6.1.5.8
Parent bin: Nucleotide metabolism > purines > catabolism

Genes assigned to this bin (1):
- Duzib132G0434
